Organism: Cohnella pontilimi. Proteins placed by automatic annotation (unreviewed entries).

Sub-pathway: CTP from cytidine
Step 1 of 3: uridine/cytidine kinase (EC 2.7.1.48). Genes: udk (E5161_15825, A0A4U0F8Y8)
  cytidine + ATP = CMP + ADP + H(+) [RHEA:24674]
  uridine + ATP = UMP + ADP + H(+) [RHEA:16825]

Pathway: CTP biosynthesis via salvage pathway (pyrimidine metabolism) in Cohnella pontilimi.
